Heme biosynthesis in Aegicerativicinus sediminis SM2-F

Genome GCF_015476115.1 (Bacteroidota); 12 of 14 orthologous groups present.

- GlnS, Glutamyl-tRNA synthetase (COG0008; EC 6.1.1.17): ISU00_RS05790 (WP_228853102.1, 685 aa), ISU00_RS05820 (WP_228853108.1, 503 aa)
- HemA, Glutamyl-tRNA reductase (COG0373; EC 1.2.1.70): ISU00_RS06275 (WP_228853197.1, 417 aa)
- HemL, Glutamate-1-semialdehyde aminotransferase (COG0001; EC 5.4.3.8): ISU00_RS02290 (WP_228852420.1, 429 aa)
- HemB, Delta-aminolevulinic acid dehydratase (porphobilinogen synthase) (COG0113; EC 4.2.1.24): ISU00_RS06250 (WP_228853192.1, 324 aa)
- HemC, Porphobilinogen deaminase (COG0181; EC 2.5.1.61): ISU00_RS06270 (WP_228853196.1, 525 aa)
- HemD, Uroporphyrinogen-III synthase (COG1587; EC 4.2.1.75): ISU00_RS06270 (WP_228853196.1, 525 aa), ISU00_RS08725 (WP_228853678.1, 249 aa)
- HemE, Uroporphyrinogen-III decarboxylase (COG0407; EC 4.1.1.37): ISU00_RS06265 (WP_228853195.1, 355 aa)
- HemF, Coproporphyrinogen III oxidase, oxygen-dependent (COG0408; EC 1.3.3.3): ISU00_RS06255 (WP_228853193.1, 300 aa)
- HemN, Coproporphyrinogen III oxidase, SAM-dependent (COG0635; EC 1.3.98.3): ISU00_RS00835 (WP_228852149.1, 453 aa), ISU00_RS09240 (WP_228850372.1, 376 aa)
- HemJ, Protoporphyrinogen oxidase HemJ (COG1981; EC 1.3.99.-): ISU00_RS06300 (WP_228853202.1, 183 aa)
- HemH, Protoheme ferro-lyase (ferrochelatase) (COG0276; EC 4.99.1.1): ISU00_RS06285 (WP_228853199.1, 344 aa)
- CysG2, Siroheme synthase (precorrin-2 oxidase/ferrochelatase domain) (COG1648; EC 1.3.1.76): ISU00_RS02565 (WP_228852473.1, 197 aa)
Not found in this genome: FldA (COG0716), HemY (COG1232)
